pyrimidine ribonucleosides salvage I

Organism: Yersinia pestis CO92
Source: YPES214092Cyc 21.5 (computationally predicted pathway/genome database)

Identifier: PWY-7193
Pathway class: Pyrimidine Nucleotides Salvage
Linked pathways: UMP -> UTP and CTP de novo biosynthesis; CMP -> CMP phosphorylation
Evidence: computational

Reaction steps:
1. H+ + H2O + cytidine => uridine + ammonium (EC 3.5.4.5; CYTIDEAM2-RXN)
   enzyme: cytidine deaminase, encoded by cdd (YPO1512)
2. uridine + ATP => H+ + UMP + ADP (EC 2.7.1.48; URIDINEKIN-RXN)
   enzyme: uridine kinase, encoded by udk (YPO1524)
3. cytidine + ATP => CMP + ADP + H+ (EC 2.7.1.48; CYTIKIN-RXN)
   enzyme: uridine kinase, encoded by udk (YPO1524)

Genes (2): cdd, udk
